One subsystem of EMBL GEMs Candidatus Kinetoplastibacterium blastocrithidii ex Strigomonas culicis, a genome-scale metabolic model of Candidatus Kinetoplastibacterium blastocrithidii ex Strigomonas culicis: 23 reactions and 11 genes.
The model file names no subsystems; reactions are grouped by the subsystem or pathway that their identifiers have in BiGG, VMH, KEGG or MetaCyc, so a group may be only a fragment of its pathway.

reaction | equation | compartment | EC | gene rule | PMID
Acetyl-CoA acyltransferase (hexadecanoyl-CoA), (r) | 3-Oxooctadecanoyl-CoA + CoA ⇌ Acetyl-CoA + Palmitoyl-CoA (n-C16:0CoA) | cytosol | - | - | -
Acetyl-CoA C-acyltransferase (butanoyl-CoA) (r) | Acetyl-CoA + Butanoyl-CoA ⇌ 3-Oxohexanoyl-CoA + CoA | cytosol | 2.3.1.9 | - | -
Acetyl-CoA C-acyltransferase (octanoyl-CoA) (r) | Acetyl-CoA + Octanoyl-CoA (n-C8:0CoA) ⇌ 3-Oxodecanoyl-CoA + CoA | cytosol | 2.3.1.9 | - | -
Acetyl-CoA C-acyltransferase (dodecanoyl-CoA) (r) | Acetyl-CoA + Dodecanoyl-CoA (n-C12:0CoA) ⇌ 3-Oxotetradecanoyl-CoA + CoA | cytosol | 2.3.1.9 | - | -
Acetyl-CoA carboxylase | Acetyl-CoA + ATP + Bicarbonate → ADP + H+ + Malonyl-CoA + Phosphate | cytosol | 6.4.1.2 | WP_015237594.1 and WP_015237881.1 and WP_015238144.1 and WP_015390082.1 | -
Malonyl-CoA-ACP transacylase | Acyl carrier protein + Malonyl-CoA ⇌ CoA + Malonyl-[acyl-carrier protein] | cytosol | 2.3.1.86 | WP_015238137.1 or (WP_015238135.1 and WP_015238137.1) | -
Fatty acid biosynthesis (n-C12:0) | Acetoacetyl-ACP + 14 H+ + 4 Malonyl-[acyl-carrier protein] + 10 NADPH → 4 Acyl carrier protein + 4 CO2 + Dodecanoyl-ACP (n-C12:0ACP) + 5 H2O + 10 NADP+ | cytosol | - | WP_015237575.1 and WP_015238009.1 and WP_015238134.1 and WP_015238136.1 | -
Acetyl-CoA ACP transacylase | Acyl carrier protein + Acetyl-CoA ⇌ Acetyl-ACP + CoA | cytosol | 2.3.1.86 | WP_015238134.1 or WP_015238138.1 or (WP_015238135.1 and WP_015238138.1) | -
Beta-ketoacyl-ACP synthase | Acetyl-ACP + H+ + Malonyl-[acyl-carrier protein] → Acyl carrier protein + Acetoacetyl-ACP + CO2 | cytosol | 2.3.1.86 | WP_015238134.1 or WP_015238138.1 | -
Fatty acid biosynthesis (n-C14:0) | Acetoacetyl-ACP + 17 H+ + 5 Malonyl-[acyl-carrier protein] + 12 NADPH → 5 Acyl carrier protein + 5 CO2 + 6 H2O + Myristoyl-ACP (n-C14:0ACP) + 12 NADP+ | cytosol | - | WP_015237575.1 and WP_015238009.1 and WP_015238134.1 and WP_015238136.1 | -
Fatty acid biosynthesis (n-C16:0) | Acetoacetyl-ACP + 20 H+ + 6 Malonyl-[acyl-carrier protein] + 14 NADPH → 6 Acyl carrier protein + 6 CO2 + 7 H2O + 14 NADP+ + Palmitoyl-ACP (n-C16:0ACP) | cytosol | - | WP_015237575.1 and WP_015238009.1 and WP_015238134.1 and WP_015238136.1 | -
3-hydroxy-myristoyl-ACP synthesis | Dodecanoyl-ACP (n-C12:0ACP) + 2 H+ + Malonyl-[acyl-carrier protein] + NADPH → (R)-3-Hydroxytetradecanoyl-[acyl-carrier protein] + Acyl carrier protein + CO2 + NADP+ | cytosol | - | WP_015238134.1 and WP_015238136.1 | -
Beta-ketoacyl-ACP synthase (2) | Acetyl-CoA + H+ + Malonyl-[acyl-carrier protein] → Acetoacetyl-ACP + CO2 + CoA | cytosol | 2.3.1.180 | WP_015238134.1 or WP_015238138.1 | -
Malonyl-ACP decarboxylase | H+ + Malonyl-[acyl-carrier protein] → Acetyl-ACP + CO2 | cytosol | 4.1.1.87 | WP_015238134.1 or WP_015238138.1 | -
Acyl-CoA dehydrogenase (butanoyl-CoA) | Butanoyl-CoA + FAD ⇌ Crotonoyl-CoA + FADH2 | cytosol | 1.3.99.3 | - | -
Acyl-CoA dehydrogenase (octanoyl-CoA) | FAD + Octanoyl-CoA (n-C8:0CoA) ⇌ FADH2 + Trans-Oct-2-enoyl-CoA | cytosol | 1.3.99.3 | - | -
3-hydroxyacyl-CoA dehydratase (3-hydroxyoctanoyl-CoA) | (S)-3-Hydroxyoctanoyl-CoA ⇌ H2O + Trans-Oct-2-enoyl-CoA | cytosol | 4.2.1.74 | - | -
Acyl-CoA dehydrogenase (tetradecanoyl-CoA) | FAD + Tetradecanoyl-CoA (n-C14:0CoA) ⇌ FADH2 + Trans-Tetradec-2-enoyl-CoA | cytosol | 1.3.99.3 | - | -
3-cis-2-trans-enoyl-CoA isomerase | Tetradecenoyl-CoA (n-C14:1CoA) ⇌ Trans-Tetradec-2-enoyl-CoA | cytosol | 5.3.3.8 | - | -
3-cis-2-trans-enoyl-CoA isomerase | Octadecenoyl-CoA (n-C18:1CoA) ⇌ Trans-Octadec-2-enoyl-CoA | cytosol | 5.3.3.8 | - | -
3-hydroxyacyl-CoA dehydratase (3-hydroxyoctadecanoyl-CoA) | (S)-3-Hydroxyoctadecanoyl-CoA ⇌ H2O + Trans-Octadec-2-enoyl-CoA | cytosol | 4.2.1.134 | - | -
3-hydroxyacyl-CoA dehydrogenase (3-oxooctanoyl-CoA) | 3-Oxooctanoyl-CoA + H+ + NADH ⇌ (S)-3-Hydroxyoctanoyl-CoA + NAD+ | cytosol | 1.1.1.35 | - | -
3-hydroxyacyl-CoA dehydrogenase (3-oxooctadecanoyl-CoA), peroxisomal | 3-Oxooctadecanoyl-CoA + H+ + NADH ⇌ (S)-3-Hydroxyoctadecanoyl-CoA + NAD+ | cytosol | 1.1.1.35 | - | -

Subsystem: Membrane Lipid Metabolism